# RNA biosynthesis > organelle machinery > transcriptional regulation > transcription factor (mTERF)

Organism: Triticum turgidum
Source: MapMan bin assignment (PLAZA 5.0)

Genes assigned to this bin (176):
TRITD1Av1G164220, TRITD2Av1G066300, TRITD6Bv1G031420, TRITD6Bv1G004660, TRITD6Av1G015720, TRITD3Av1G020400, TRITD4Bv1G170600, TRITD6Av1G015120, TRITD4Av1G233760, TRITD6Av1G002780, TRITD6Av1G008220, TRITD5Av1G149670, TRITD4Av1G219350, TRITD5Bv1G240690, TRITD5Bv1G211250, TRITD6Av1G002790, TRITD2Bv1G120740, TRITD6Bv1G008500, TRITD6Av1G002800, TRITD6Bv1G009430, TRITD7Av1G095060, TRITD1Bv1G147110, TRITD6Bv1G018360, TRITD6Bv1G008790, TRITD6Av1G003330,
TRITD6Bv1G004010, TRITD3Bv1G256330, TRITD6Bv1G003810, TRITD7Av1G059460, TRITD6Bv1G008520, TRITD6Av1G006090, TRITD6Bv1G004770, TRITD1Bv1G147120, TRITD1Bv1G010060, TRITD7Av1G059270, TRITD7Av1G059250, TRITD6Bv1G008490, TRITD6Bv1G003990, TRITD2Av1G139840, TRITD2Bv1G036490, TRITD6Av1G005970, TRITD6Bv1G006470, TRITD6Av1G003290, TRITD1Bv1G176400, TRITD6Bv1G004020, TRITD6Av1G002830, TRITD1Av1G022060, TRITD6Bv1G018410, TRITD1Av1G031300, TRITD6Av1G008670,
TRITD2Bv1G036510, TRITD6Av1G188020, TRITD1Av1G032630, TRITD7Bv1G037190, TRITD6Av1G003310, TRITD1Bv1G217040, TRITD7Av1G059240, TRITD5Av1G232090, TRITD5Bv1G193390, TRITD6Bv1G008920, TRITD6Bv1G004050, TRITD6Bv1G003960, TRITD6Bv1G201180, TRITD7Bv1G036500, TRITD6Bv1G127620, TRITD4Av1G007610, TRITD2Bv1G077040, TRITD6Av1G003030, TRITD2Bv1G036500, TRITD6Bv1G004110, TRITD6Av1G002910, TRITD6Bv1G008630, TRITD1Av1G161080, TRITD6Bv1G005220, TRITD4Av1G233750,
TRITD7Av1G059500, TRITD6Bv1G004030, TRITD6Bv1G018390, TRITD6Av1G188040, TRITD6Bv1G008760, TRITD6Bv1G018500, TRITD1Bv1G041130, TRITD3Bv1G261900, TRITD6Bv1G004330, TRITD2Bv1G231110, TRITD6Av1G006750, TRITD6Av1G007240, TRITD6Bv1G003940, TRITD6Bv1G004480, TRITD6Bv1G009510, TRITD4Av1G233780, TRITD7Bv1G037290, TRITD6Av1G014990, TRITD2Av1G279380, TRITD7Bv1G036760, TRITD7Bv1G071610, TRITD6Bv1G004720, TRITD6Bv1G004520, TRITD6Bv1G004590, TRITD6Bv1G008510,
TRITD6Bv1G004560, TRITD7Bv1G044040, TRITD7Bv1G067920, TRITD4Bv1G093310, TRITD6Bv1G020920, TRITD2Bv1G230500, TRITD6Av1G205590, TRITD6Bv1G158040, TRITD7Bv1G036470, TRITD6Bv1G177140, TRITD6Bv1G004080, TRITD6Bv1G022240, TRITD7Av1G097440, TRITD5Bv1G218490, TRITD5Bv1G193480, TRITD6Bv1G004120, TRITD7Av1G245520, TRITD5Av1G195250, TRITD6Bv1G177120, TRITD6Bv1G019830, TRITD6Av1G012580, TRITD2Bv1G230380, TRITD6Av1G002920, TRITD6Bv1G004320, TRITD6Bv1G022250,
TRITD5Bv1G139880, TRITD6Bv1G003820, TRITD1Bv1G217060, TRITD6Av1G187970, TRITD6Bv1G009500, TRITD1Av1G219850, TRITD6Av1G004470, TRITD6Av1G002970, TRITD6Bv1G008860, TRITD2Bv1G227970, TRITD2Bv1G230530, TRITD7Av1G092650, TRITD6Bv1G092790, TRITD4Bv1G038480, TRITD6Av1G134030, TRITD7Bv1G036780, TRITD6Bv1G004740, TRITD2Bv1G244580, TRITD1Bv1G025580, TRITD6Bv1G004100, TRITD6Bv1G004830, TRITD6Bv1G008850, TRITD6Bv1G008610, TRITD6Bv1G018440, TRITD6Av1G002710,
TRITD6Bv1G013480, TRITD4Bv1G027540, TRITD7Bv1G012500, TRITD6Bv1G004710, TRITD6Av1G171270, TRITD6Bv1G004420, TRITD6Av1G003890, TRITD6Bv1G208700, TRITD4Av1G176110, TRITD6Bv1G027430, TRITD6Bv1G004360, TRITD6Av1G002860, TRITD4Av1G233740, TRITD1Av1G228900, TRITD6Bv1G012960, TRITD7Av1G068730, TRITD1Av1G187540, TRITD7Bv1G065320, TRITD6Av1G117710, TRITD5Av1G214880, TRITD2Bv1G036480, TRITD1Bv1G010140, TRITD6Av1G002570, TRITD7Bv1G193840, TRITD2Bv1G024710,
TRITD6Bv1G010800

Identifier: 15.6.2.2
Parent bin: RNA biosynthesis > organelle machinery > transcriptional regulation
